MapMan bin: Cell cycle organisation > organellar DNA replication > single-stranded DNA (ssDNA) maintenance > ssDNA-binding protein (SSB)
Species: Physcomitrium patens
Database: MapMan bin assignment (PLAZA 5.0)
Identifier: 13.5.5.1
Parent bin: Cell cycle organisation > organellar DNA replication > single-stranded DNA (ssDNA) maintenance

Genes assigned to this bin (3):
- LOC112282139 (uncharacterized LOC112282139)
- LOC112283083 (uncharacterized LOC112283083)
- LOC112293165 (uncharacterized LOC112293165)
